# Flagellar assembly - Dechloromonas denitrificans
KEGG pathway dden02040
Organism: Dechloromonas denitrificans (Prokaryotes > Bacteria > Betaproteobacteria > Dechloromonas)
Projected from a reference pathway through KEGG orthologs, so not all of it need apply to this organism.
Class: Cellular Processes > Cell motility

[Genes]
* fliE (KI615_05010): flagellar hook-basal body complex protein FliE [K02408]
* KI615_05345: flagellar hook-basal body complex protein FliE [K02408]
* fliF (KI615_04995): flagellar M-ring protein FliF [K02409]
* fliF (KI615_05350): flagellar M-ring protein FliF [K02409]
* fliG (KI615_04990): flagellar motor switch protein FliG [K02410]
* KI615_05355: flagellar motor switch protein FliG [K02410]
* KI615_04985: flagellar assembly protein FliH [K02411]
* KI615_05360: flagellar assembly protein H [K02411]
* fliI (KI615_04980): flagellar protein export ATPase FliI [K02412; EC 7.4.2.8]
* fliI (KI615_05365): flagellar protein export ATPase FliI [K02412; EC 7.4.2.8]
* fliJ (KI615_04975): flagellar export protein FliJ [K02413]
* KI615_04970: flagellar hook-length control protein FliK [K02414]
* KI615_05390: flagellar hook-length control protein FliK [K02414]
* KI615_04965: flagellar basal body-associated FliL family protein [K02415]
* KI615_05395: flagellar basal body-associated FliL family protein [K02415]
* fliM (KI615_04960): flagellar motor switch protein FliM [K02416]
* KI615_05340: FliM/FliN family flagellar motor switch protein [K02416]
* fliN (KI615_04955): flagellar motor switch protein FliN [K02417]
* fliN (KI615_05335): flagellar motor switch protein FliN [K02417]
* fliO (KI615_04950): flagellar biosynthetic protein FliO [K02418]
* fliP (KI615_04945): flagellar type III secretion system pore protein FliP [K02419]
* fliP (KI615_05330): flagellar type III secretion system pore protein FliP [K02419]
* fliQ (KI615_04940): flagellar biosynthesis protein FliQ [K02420]
* fliQ (KI615_05325): flagellar biosynthesis protein FliQ [K02420]
* fliR (KI615_04935): flagellar biosynthetic protein FliR [K02421]
* fliR (KI615_05320): flagellar biosynthetic protein FliR [K02421]
* flhA (KI615_04830): flagellar biosynthesis protein FlhA [K02400]
* KI615_05310: flagellar biosynthesis protein FlhA [K02400]
* flhB (KI615_04825): flagellar type III secretion system protein FlhB [K02401]
* flhB (KI615_05315): flagellar type III secretion system protein FlhB [K02401]
* flgA (KI615_04870): flagellar basal body P-ring formation protein FlgA [K02386]
* flgA (KI615_05430): flagellar basal body P-ring formation protein FlgA [K02386]
* flgB (KI615_04875): flagellar basal body rod protein FlgB [K02387]
* flgB (KI615_05435): flagellar basal body rod protein FlgB [K02387]
* flgC (KI615_04880): flagellar basal body rod protein FlgC [K02388]
* flgC (KI615_05440): flagellar basal body rod protein FlgC [K02388]
* KI615_04885: flagellar hook assembly protein FlgD [K02389]
* KI615_05445: flagellar basal body rod modification protein [K02389]
* KI615_04890: flagellar hook protein FlgE [K02390]
* KI615_05450: flagellar hook-basal body complex protein [K02390]
* KI615_04895: flagellar basal body rod protein FlgF [K02391]
* KI615_05455: flagellar basal body rod protein FlgF [K02391]
* flgG (KI615_04900): flagellar basal-body rod protein FlgG [K02392]
* flgG (KI615_05460): flagellar basal-body rod protein FlgG [K02392]
* KI615_04905: flagellar basal body L-ring protein FlgH [K02393]
* flgH (KI615_05465): flagellar basal body L-ring protein FlgH [K02393]
* KI615_04910: flagellar basal body P-ring protein FlgI [K02394]
* KI615_05470: flagellar basal body P-ring protein FlgI [K02394]
* flgJ (KI615_04915): flagellar assembly peptidoglycan hydrolase FlgJ [K02395]
* flgK (KI615_04920): flagellar hook-associated protein FlgK [K02396]
* flgK (KI615_05480): flagellar hook-associated protein FlgK [K02396]
* flgL (KI615_04925): flagellar hook-associated protein FlgL [K02397]
* flgL (KI615_05485): flagellar hook-associated protein FlgL [K02397]
* KI615_05050: flagellin FliC [K02406]
* KI615_05305: Lateral flagellin [K02406]
* fliD (KI615_05040): flagellar filament capping protein FliD [K02407]
* fliD (KI615_05375): flagellar filament capping protein FliD [K02407]
* fliD (KI615_12790): flagellar filament capping protein FliD [K02407]
* fliS (KI615_05035): flagellar export chaperone FliS [K02422]
* fliS (KI615_05380): flagellar export chaperone FliS [K02422]
* motA (KI615_04740): flagellar motor stator protein MotA [K02556]
* KI615_04850: flagellar motor protein [K02556]
* motA (KI615_05405): flagellar motor stator protein MotA [K02556]
* motB (KI615_04745): flagellar motor protein MotB [K02557]
* motD (KI615_04855): flagellar motor protein MotD [K02557]
* KI615_05410: OmpA family protein [K02557]
* flgM (KI615_04865): flagellar biosynthesis anti-sigma factor FlgM [K02398]
* KI615_05415: flagellar biosynthesis anti-sigma factor FlgM [K02398]
* KI615_04860: flagellar protein FlgN [K02399]
* flgN (KI615_05420): flagellar export chaperone FlgN [K02399]
* rpoD (KI615_03630): RNA polymerase sigma factor RpoD [K03086]
* KI615_21470: RNA polymerase factor sigma-54 [K03092]
* KI615_05005: sigma-54-dependent Fis family transcriptional regulator [K10943]
* KI615_04845: RNA polymerase sigma factor FliA [K02405]
* KI615_05400: FliA/WhiG family RNA polymerase sigma factor [K02405]
